Coenzyme A biosynthesis in Paenibacillus phyllosphaerae

Class: Cofactor biosynthesis. Proteins placed by automatic annotation (unreviewed entries).

Sub-pathway: CoA from (R)-pantothenate
Step 1 of 5: pantothenate kinase (EC 2.7.1.33). Genes: coaX (FHS18_006255, A0A7W5B496)
  (R)-pantothenate + ATP = (R)-4'-phosphopantothenate + ADP + H(+) [RHEA:16373]
Step 3 of 5: phosphopantothenoylcysteine decarboxylase (EC 4.1.1.36); phosphopantothenate--cysteine ligase (CTP) (EC 6.3.2.5). Genes: coaBC (FHS18_002538, A0A7W5FMN7)
  N-[(R)-4-phosphopantothenoyl]-L-cysteine + H(+) = (R)-4'-phosphopantetheine + CO2 [RHEA:16793]
  (R)-4'-phosphopantothenate + L-cysteine + CTP = N-[(R)-4-phosphopantothenoyl]-L-cysteine + CMP + diphosphate + H(+) [RHEA:19397]
Step 4 of 5: pantetheine-phosphate adenylyltransferase (EC 2.7.7.3). Genes: coaD (FHS18_001398, A0A7W5FLN3)
  (R)-4'-phosphopantetheine + ATP + H(+) = 3'-dephospho-CoA + diphosphate [RHEA:19801]
Step 5 of 5: dephospho-CoA kinase (EC 2.7.1.24). Genes: coaE (FHS18_001641, A0A7W5AVK1)
  3'-dephospho-CoA + ATP = ADP + CoA + H(+) [RHEA:18245]
